Valine, leucine and isoleucine biosynthesis - Legionella adelaidensis
KEGG pathway ladl00290
Organism: Legionella adelaidensis (Prokaryotes > Bacteria > other Gammaproteobacteria > Legionella)
The steps and any description are KEGG's general ones. This genome's genes are matched to them by orthology.
Class: Metabolism > Amino acid metabolism

Reactions:
* Pyruvate => (S)-2-Acetolactate. (S)-2-Acetolactate + CO2 <=> 2 Pyruvate (R00226, EC 2.2.1.6). Catalysed by acetolactate synthase I/II/III large subunit: budB (NCTC12735_00386).
* 2-Oxobutanoate => (S)-2-Aceto-2-hydroxybutanoate. Pyruvate + 2-Oxobutanoate <=> (S)-2-Aceto-2-hydroxybutanoate + CO2 (R08648, EC 2.2.1.6). Catalysed by acetolactate synthase I/II/III large subunit: budB.
* 3-Methyl-2-oxobutanoic acid => L-Valine. L-Valine + H2O + NAD+ <=> 3-Methyl-2-oxobutanoic acid + Ammonia + NADH + H+ (R01434, EC 1.4.1.9). Catalysed by leucine dehydrogenase: ldh (NCTC12735_01295).
* (S)-3-Methyl-2-oxopentanoic acid => L-Isoleucine. L-Isoleucine + NAD+ + H2O <=> (S)-3-Methyl-2-oxopentanoic acid + Ammonia + NADH + H+ (R02196, EC 1.4.1.9). Catalysed by leucine dehydrogenase: ldh.
* L-Leucine <=> 4-Methyl-2-oxopentanoate. L-Leucine + H2O + NAD+ <=> 4-Methyl-2-oxopentanoate + Ammonia + NADH + H+ (R01088, EC 1.4.1.9). Catalysed by leucine dehydrogenase: ldh.
